L-phenylalanine degradation in Adhaeribacter soli

Class: Amino-acid degradation. Proteins placed by automatic annotation (unreviewed entries).

Other members. Genes: fahA (F0P94_16525, A0A5N1IPW7)
